Pathway: Nitrotoluene degradation - Pectobacterium odoriferum
KEGG pathway pcv00633
Organism: Pectobacterium odoriferum (Prokaryotes > Bacteria > Enterobacteria > Pectobacterium)
Genes are placed on KEGG's reference pathway by orthology. The organism may not use every step.
Class: Metabolism > Xenobiotics biodegradation and metabolism

Reactions
- Trinitrotoluene => 4-Hydroxylamino-2,6-dinitrotoluene. Trinitrotoluene + 2 NADPH + 2 H+ <=> 4-Hydroxylamino-2,6-dinitrotoluene + 2 NADP+ + H2O (R08014, EC 1.-.-.-). Catalysed by N-ethylmaleimide reductase: BCS7_04450, BCS7_13650, BCS7_13660, BCS7_21210.
- Trinitrotoluene => 4-Hydroxylamino-2,6-dinitrotoluene. Trinitrotoluene + 2 NADH + 2 H+ <=> 4-Hydroxylamino-2,6-dinitrotoluene + 2 NAD+ + H2O (R08017, EC 1.-.-.-). Catalysed by N-ethylmaleimide reductase: BCS7_04450, BCS7_13650, BCS7_13660, BCS7_21210.
- Trinitrotoluene => 2-Hydroxylamino-4,6-dinitrotoluene. Trinitrotoluene + 2 NADH + 2 H+ <=> 2-Hydroxylamino-4,6-dinitrotoluene + 2 NAD+ + H2O (R08042, EC 1.-.-.-). Catalysed by N-ethylmaleimide reductase: BCS7_04450, BCS7_13650, BCS7_13660, BCS7_21210.

Other genes on the map
- BCS7_08430: nitroreductase
